# External stimuli response > light > UV-A/blue light > zeitlupe-mediated photoperception

Organism: Populus trichocarpa
Source: MapMan bin assignment (PLAZA 5.0)

External stimuli response > light > UV-A/blue light > zeitlupe-mediated photoperception > substrate adaptor of SCF E3 ubiquitin ligase complex (ADO) (4):
LOC7459749, LOC18100482, LOC7482913, LOC7488958

External stimuli response > light > UV-A/blue light > zeitlupe-mediated photoperception > regulator protein (GIGANTEA) (2):
LOC7467800, LOC7492485

Identifier: 26.1.2.3
Parent bin: External stimuli response > light > UV-A/blue light
Child terms with annotated genes: External stimuli response > light > UV-A/blue light > zeitlupe-mediated photoperception > substrate adaptor of SCF E3 ubiquitin ligase complex (ADO) (4); External stimuli response > light > UV-A/blue light > zeitlupe-mediated photoperception > regulator protein (GIGANTEA) (2)
